IMP biosynthesis via salvage pathway in Virgisporangium aliadipatigenens

Class: Purine metabolism. Proteins placed by automatic annotation (unreviewed entries).

Sub-pathway: IMP from hypoxanthine
Step 1 of 1: hypoxanthine phosphoribosyltransferase (EC 2.4.2.8). Genes: hpt (Val02_86930, A0A8J4DX76)
  IMP + diphosphate = hypoxanthine + 5-phospho-alpha-D-ribose 1-diphosphate [RHEA:17973]
  GMP + diphosphate = guanine + 5-phospho-alpha-D-ribose 1-diphosphate [RHEA:25424]
